EMBL GEMs Acinetobacter rudis DSM 24031: Alanine and Aspartate Metabolism
Organism: Acinetobacter rudis DSM 24031
10 reactions and 12 genes.
The model file names no subsystems; reactions are grouped by the subsystem or pathway that their identifiers have in BiGG, VMH, KEGG or MetaCyc, so a group may be only a fragment of its pathway.

- L-Alanine ⇌ D-Alanine in the cytosol. Alanine racemase (EC 5.1.1.1), encoded by WP_016656103.1.
- D-Alanine + Flavin adenine dinucleotide oxidized + H2O → Flavin adenine dinucleotide reduced + Ammonium + Pyruvate in the cytosol. D-Amino acid dehydrogenase (EC 1.4.99.1), encoded by WP_016657614.1.
- 2-Oxoglutarate + L-Alanine ⇌ L-Glutamate + Pyruvate in the cytosol. L-alanine transaminase (EC 2.6.1.2), encoded by WP_016656739.1.
- 2-Oxoglutarate + L-Aspartate ⇌ L-Glutamate + Oxaloacetate in the cytosol. Aspartate transaminase (EC 2.6.1.1), encoded by WP_016655460.1 or WP_016655705.1 or WP_016655945.1 or WP_016656739.1.
- 4-Phospho-L-aspartate + H+ + Nicotinamide adenine dinucleotide phosphate - reduced → L-Aspartate 4-semialdehyde + Nicotinamide adenine dinucleotide phosphate + Phosphate in the cytosol. Aspartate semialdehyde dehydrogenase  irreversible (EC 1.2.1.11), encoded by WP_016657567.1.
- L-Asparagine + H2O → L-Aspartate + Ammonium in the periplasm. L-asparaginase (EC 3.5.1.38), encoded by WP_016657568.1.
- L-Asparagine + H2O → L-Aspartate + Ammonium in the cytosol. L-asparaginase (EC 3.5.1.38), encoded by WP_016657568.1.
- L-Aspartate + ATP + L-Glutamine + H2O → AMP + L-Asparagine + L-Glutamate + H+ + Diphosphate in the cytosol. Asparagine synthase (glutamine-hydrolysing) (EC 6.3.5.4), encoded by WP_016656232.1 or WP_016656237.1.
- L-Aspartate + H2O + O2 → Hydrogen peroxide + Ammonium + Oxaloacetate in the cytosol. L-aspartate oxidase (EC 1.4.3.2), encoded by WP_016655429.1.
- L-Aspartate → Fumarate + Ammonium in the cytosol. L-aspartase (EC 4.3.1.1), encoded by WP_040331427.1.